L-lysine degradation via saccharopine pathway in Sphingomonas desiccabilis

Class: Amino-acid degradation. Proteins placed by automatic annotation (unreviewed entries).

Sub-pathway: glutaryl-CoA from L-lysine
Step 6 of 6: dihydrolipoyllysine-residue succinyltransferase (EC 2.3.1.61). Genes: odhB (EO081_08865, A0A4Q2IT63)
  N(6)-[(R)-dihydrolipoyl]-L-lysyl-[protein] + succinyl-CoA = N(6)-[(R)-S(8)-succinyldihydrolipoyl]-L-lysyl-[protein] + CoA [RHEA:15213]
